One subsystem of EMBL GEMs Bacillus acidiproducens DSM 23148, a genome-scale metabolic model of Bacillus acidiproducens DSM 23148: 28 reactions and 30 genes.
The model file names no subsystems; reactions are grouped by the subsystem or pathway that their identifiers have in BiGG, VMH, KEGG or MetaCyc, so a group may be only a fragment of its pathway.

- N2-Acetyl-L-ornithine + H2O → Acetate + Ornithine in the cytosol. Acetylornithine deacetylase (EC 3.5.1.16), no gene assigned.
- Ornithine → Ammonium + L-Proline in the cytosol. Ornithine cyclodeaminase (EC 4.3.1.12), encoded by WP_018661899.1.
- FAD + L-Proline → 1-Pyrroline-5-carboxylate + FADH2 + H+ in the cytosol. Proline dehydrogenase (EC 1.5.99.8), encoded by WP_018662455.1.
- 1-Pyrroline-5-carboxylate + 2 H2O + NAD+ → L-Glutamate + H+ + NADH in the cytosol. 1-pyrroline-5-carboxylate dehydrogenase (EC 1.5.1.12), encoded by WP_018662453.1.
- Acetyl-CoA + L-Glutamate → N-Acetyl-L-glutamate + CoA + H+ in the cytosol. N-acetylglutamate synthase (EC 2.3.1.1), encoded by WP_018664563.1.
- N-Acetyl-L-glutamate + ATP → N-Acetyl-L-glutamyl 5-phosphate + ADP in the cytosol. Acetylglutamate kinase (EC 2.7.2.8), encoded by WP_018664562.1.
- N-Acetyl-L-glutamate 5-semialdehyde + NADP+ + Phosphate ⇌ N-Acetyl-L-glutamyl 5-phosphate + H+ + NADPH in the cytosol. N-acetyl-g-glutamyl-phosphate reductase (EC 1.2.1.38), encoded by WP_081622769.1.
- N2-Acetyl-L-ornithine + 2-Oxoglutarate ⇌ N-Acetyl-L-glutamate 5-semialdehyde + L-Glutamate in the cytosol. Acetylornithine transaminase (EC 2.6.1.11), encoded by WP_018664561.1.
- ATP + L-Glutamate → ADP + L-Glutamate 5-phosphate in the cytosol. Glutamate 5-kinase (EC 2.7.2.11), encoded by WP_018665252.1.
- L-Glutamate 5-phosphate + H+ + NADPH → L-Glutamate 5-semialdehyde + NADP+ + Phosphate in the cytosol. Glutamate-5-semialdehyde dehydrogenase (EC 1.2.1.41), encoded by WP_018665253.1.
- L-Glutamate 5-semialdehyde → 1-Pyrroline-5-carboxylate + H+ + H2O in the cytosol. L-glutamate 5-semialdehyde dehydratase (spontaneous), spontaneous (no gene).
- 1-Pyrroline-5-carboxylate + 2 H+ + NADPH → NADP+ + L-Proline in the cytosol. Pyrroline-5-carboxylate reductase (EC 1.5.1.2), encoded by WP_018660568.1 or WP_018661384.1 or WP_018664904.1.
- 1-Pyrroline-5-carboxylate + 2 H+ + NADH → NAD+ + L-Proline in the cytosol. Pyrroline-5-carboxylate reductase(nadh) (EC 1.5.99.8), encoded by WP_018664904.1.
- 2-Oxoglutarate + Ornithine → L-Glutamate + L-Glutamate 5-semialdehyde in the cytosol. Ornithine transaminase (EC 2.6.1.13), encoded by WP_026314487.1.
- S-Adenosyl-L-methionine + H+ → S-Adenosylmethioninamine + CO2 in the cytosol. Adenosylmethionine decarboxylase (EC 4.1.1.50), encoded by WP_018664535.1.
- S-Adenosylmethioninamine + Putrescine → 5-Methylthioadenosine + H+ + Spermidine in the cytosol. Spermidine synthase (EC 2.5.1.16), encoded by WP_018661268.1.
- 5-Methylthioadenosine + H2O → 5-Methylthio-D-ribose + Adenine in the cytosol. Methylthioadenosine nucleosidase (EC 3.2.2.9), encoded by WP_018665102.1.
- H2O + L-Prolinylglycine → Glycine + L-Proline in the cytosol. Aminopeptidase (pro-gly), encoded by WP_018660580.1 or WP_018661847.1.
- L-Aspartate + ATP + L-Citrulline → AMP + N(omega)-(L-Arginino)succinate + H+ + Diphosphate in the cytosol. Argininosuccinate synthase (EC 6.3.4.5), encoded by WP_018664557.1.
- N(omega)-(L-Arginino)succinate ⇌ L-Arginine + Fumarate in the cytosol. Argininosuccinate lyase (EC 4.3.2.1), encoded by WP_018664556.1.
- L-Arginine + H+ → Agmatine + CO2 in the cytosol. Arginine decarboxylase (EC 4.1.1.19), encoded by WP_018662956.1.
- Agmatine + H2O → Putrescine + Urea in the cytosol. Agmatinase (EC 3.5.3.11), encoded by WP_018661267.1.
- 2-Oxoglutarate + Putrescine → 4-Aminobutanal + L-Glutamate in the cytosol. Putrescine Transaminase (EC 2.6.1.82), encoded by WP_026314487.1.
- 4-Aminobutanal + H2O + NAD+ → 4-Aminobutanoate + 2 H+ + NADH in the cytosol. Aminobutyraldehyde dehydrogenase (EC 1.2.1.3), encoded by WP_018662214.1.
- 4-Aminobutanoate + 2-Oxoglutarate → L-Glutamate + Succinic semialdehyde in the cytosol. 4-aminobutyrate transaminase (EC 2.6.1.19), encoded by WP_018665293.1.
- H2O + NAD+ + Succinic semialdehyde → 2 H+ + NADH + Succinate in the cytosol. Succinate-semialdehyde dehydrogenase (NAD) (EC 1.2.1.24), encoded by WP_018662681.1.
- H2O + NADP+ + Succinic semialdehyde → 2 H+ + NADPH + Succinate in the cytosol. Succinate-semialdehyde dehydrogenase (NADP) (EC 1.2.1.79), encoded by WP_018662681.1.
- 2 ATP + L-Glutamine + H2O + Bicarbonate → 2 ADP + Carbamoyl phosphate + L-Glutamate + 2 H+ + Phosphate in the cytosol. Carbamoyl-phosphate synthase (glutamine-hydrolysing) (EC 6.3.5.5), encoded by WP_018665448.1 or (WP_018664050.1 and WP_018664051.1) or (WP_018664559.1 and WP_018664560.1).

Subsystem: Arginine and proline metabolism